Regulation of mitotic cell cycle

Organism: Rattus norvegicus
Source: Reactome R-RNO-453276

Inferred computationally, by protein orthology, from the curated human pathway; names of forms and residue numbers follow that pathway's proteins.

Part of: Cell Cycle, Mitotic
Sub-pathways:
- APC/C-mediated degradation of cell cycle proteins

Members (sub-pathways included) (72): A0A8I5ZNE7, Adrm1, Anapc1, Anapc15, Anapc16, Anapc2, Anapc4, Anapc5, Anapc7, Aurka, Aurkb, B0BNA4, B2GUZ0, B5DEP3, Btrc, Bub1b, Ccna1, Ccna2, Ccnb1, Cdc14a, Cdc16, Cdc20, Cdc23, Cdc26, Cdc27, Cdk1, Cdk2, Cul1, Fzr1, Mad2l1, Nek2l1, Plk1, Psma1, Psma2, Psma3, Psma4, Psma5, Psma6, Psma7, Psmb1, Psmb2, Psmb3, Psmb4, Psmb5, Psmb6, Psmb6l1, Psmb7, Psmc1, Psmc2, Psmc3, Psmc4, Psmc5, Psmd1, Psmd11, Psmd12, Psmd13, Psmd2, Psmd6, Psmd7, Psmd8, Pttg1, Q4V8E2, Rb1, Rps27a, Skp1, Uba52, Ubb, Ubc, Ube2c, Ube2d1, Ube2e1, Ube2s